Naphthalene degradation - Chitinimonas arctica
KEGG pathway cari00626
Organism: Chitinimonas arctica (Prokaryotes > Bacteria > Betaproteobacteria > Chitinimonas)
The steps and any description are KEGG's general ones. This genome's genes are matched to them by orthology.
Class: Metabolism > Xenobiotics biodegradation and metabolism

## Reactions
1-Hydroxymethylnaphthalene => 1-Naphthaldehyde. 1-Hydroxymethylnaphthalene + NAD+ <=> 1-Naphthaldehyde + NADH + H+ (R06917, EC 1.1.1.1). Catalysed by S-(hydroxymethyl)glutathione dehydrogenase / alcohol dehydrogenase: FNU76_06995.
(2-Naphthyl)methanol => 2-Naphthaldehyde. (2-Naphthyl)methanol + NAD+ <=> 2-Naphthaldehyde + NADH + H+ (R06927, EC 1.1.1.1). Catalysed by S-(hydroxymethyl)glutathione dehydrogenase / alcohol dehydrogenase: FNU76_06995.
